thioredoxin pathway

Organism: Streptococcus pneumoniae Taiwan19F-14
Source: SPNE487213Cyc 17.0 (computationally predicted pathway/genome database)

Identifier: THIOREDOX-PWY
Pathway class: Reductants Biosynthesis
Evidence: computational

Steps:
1. an oxidized thioredoxin + NADPH + H+ => a reduced thioredoxin + NADP+ (EC 1.8.1.9; THIOREDOXIN-REDUCT-NADPH-RXN)
   enzyme: thioredoxin-disulfide reductase, encoded by trxB (SPT_0817); located in cytoplasm
   enzyme: thioredoxin reductase, encoded by SPT_1503; located in cytoplasm
   follows step 2
2. a reduced thioredoxin => an oxidized thioredoxin + 2 e- (THIOREDOXIN-RXN)
   no enzyme is linked to this step in the database

Genes (2): trxB, SPT_1503
